Pyruvate fermentation in Vallitalea guaymasensis

Class: Fermentation. Proteins placed by automatic annotation (unreviewed entries).

Sub-pathway: formate from pyruvate
Step 1 of 1: formate C-acetyltransferase (EC 2.3.1.54). Genes: pflB (HYG85_00935, A0A8J8M709), pflB (HYG85_09735, A0A8J8MA46)
  formate + acetyl-CoA = pyruvate + CoA [RHEA:11844]
